Pathway: Cobalamin transport and metabolism - Rhizobium brockwellii
KEGG pathway rbw04980
Organism: Rhizobium brockwellii (Prokaryotes > Bacteria > Alphaproteobacteria > Rhizobium)
Derived from the reference map by orthology, which does not show that the pathway is active here.
Class: Organismal Systems > Digestive system

Interactions and regulation (reference wiring, genes placed by orthology):
- Key: -> activation, -| inhibition, => induced expression, =| repressed expression, --- binding, -+- dissociation, ..> indirect effect, -/- lost interaction, ... state change.
- RLCC275e_19760 [MMAB] -> Cob(II)alamin (binding/association)
- Cobamide coenzyme -> scpA

Genes:
- RLCC275e_19760: cob(I)yrinic acid a,c-diamide adenosyltransferase [K00798; EC 2.5.1.17]
- scpA (RLCC275e_30730): methylmalonyl-CoA mutase [K01847; EC 5.4.99.2]
- metH (RLCC275e_14735): methionine synthase [K00548; EC 2.1.1.13]
